Organism: Bradyrhizobium frederickii. Proteins placed by automatic annotation (unreviewed entries).

Sub-pathway: AMP from IMP
Step 1 of 2: adenylosuccinate synthase (EC 6.3.4.4). Genes: purA (E4K66_26975, A0A4Y9KW46)
  IMP + L-aspartate + GTP = N(6)-(1,2-dicarboxyethyl)-AMP + GDP + phosphate + 2 H(+) [RHEA:15753]
Step 2 of 2: adenylosuccinate lyase (EC 4.3.2.2). Genes: E4K66_12760 (A0A4Y9L6T1)
  N(6)-(1,2-dicarboxyethyl)-AMP = fumarate + AMP [RHEA:16853]
  (2S)-2-[5-amino-1-(5-phospho-beta-D-ribosyl)imidazole-4-carboxamido]succinate = 5-amino-1-(5-phospho-beta-D-ribosyl)imidazole-4-carboxamide + fumarate [RHEA:23920]

Pathway: AMP biosynthesis via de novo pathway (purine metabolism) in Bradyrhizobium frederickii.
